# Acarbose and validamycin biosynthesis - Dickeya dadantii 3937
KEGG pathway ddd00525
Organism: Dickeya dadantii 3937 (Prokaryotes > Bacteria > Enterobacteria > Dickeya)
The steps and any description are KEGG's general ones. This genome's genes are matched to them by orthology.
Class: Metabolism > Biosynthesis of other secondary metabolites

Reactions:
- D-Glucose 1-phosphate => dTDP-glucose. dTTP + D-Glucose 1-phosphate <=> Diphosphate + dTDP-glucose (R02328, EC 2.7.7.24). Catalysed by glucose-1-phosphate thymidylyltransferase: rffH (Dda3937_03923).
- dTDP-glucose => dTDP-4-oxo-6-deoxy-D-glucose. dTDP-glucose <=> dTDP-4-oxo-6-deoxy-D-glucose + H2O (R06513, EC 4.2.1.46). Catalysed by dTDP-glucose 4,6-dehydratase: rffG (Dda3937_03924).
